EMBL GEMs Corynebacterium singulare IBS B52218: Membrane Lipid Metabolism
Organism: Corynebacterium singulare IBS B52218
29 reactions and 3 genes.
The model file names no subsystems; reactions are grouped by the subsystem or pathway that their identifiers have in BiGG, VMH, KEGG or MetaCyc, so a group may be only a fragment of its pathway.

1. Acetyl-CoA C-acyltransferase (decanoyl-CoA) (r), EC 2.3.1.9
   3-Oxododecanoyl-CoA + Coenzyme A → Acetyl-CoA + Decanoyl-CoA (n-C10:0CoA)  (cytosol)
   Genes: WP_042532218.1

2. Acetyl-CoA C-acetyltransferase, EC 2.3.1.9
   2 Acetyl-CoA ⇌ Acetoacetyl-CoA + Coenzyme A  (cytosol)
   Genes: WP_042529614.1 or WP_042532218.1

3. 3-hydroxyacyl-CoA dehydrogenase (acetoacetyl-CoA), EC 1.1.1.35
   Acetoacetyl-CoA + H+ + Nicotinamide adenine dinucleotide - reduced ⇌ (S)-3-Hydroxybutanoyl-CoA + Nicotinamide adenine dinucleotide  (cytosol)
   Genes: WP_042529613.1

4. 3-hydroxyacyl-CoA dehydratase (3-hydroxybutanoyl-CoA), EC 4.2.1.55
   (S)-3-Hydroxybutanoyl-CoA ⇌ Crotonoyl-CoA + H2O  (cytosol)
   Genes: WP_042529613.1

5. 3-ketoacyl-CoA thiolase, EC 2.3.1.9
   Acetoacetyl-CoA + Coenzyme A → 2 Acetyl-CoA  (cytosol)
   Genes: WP_042532218.1

6. Acetyl-CoA C-acyltransferase (butanoyl-CoA) (r), EC 2.3.1.9
   Acetyl-CoA + Butanoyl-CoA ⇌ 3-Oxohexanoyl-CoA + Coenzyme A  (cytosol)
   Genes: WP_042532218.1

7. 3-hydroxyacyl-CoA dehydrogenase (3-oxohexanoyl-CoA), EC 1.1.1.35
   3-Oxohexanoyl-CoA + H+ + Nicotinamide adenine dinucleotide - reduced ⇌ (S)-3-Hydroxyhexanoyl-CoA + Nicotinamide adenine dinucleotide  (cytosol)
   Genes: WP_042529613.1

8. 3-hydroxyacyl-CoA dehydratase (3-hydroxyhexanoyl-CoA), EC 4.2.1.74
   (S)-3-Hydroxyhexanoyl-CoA ⇌ H2O + Trans-Hex-2-enoyl-CoA  (cytosol)
   Genes: WP_042529613.1

9. Acetyl-CoA C-acyltransferase (hexanoyl-CoA) (r), EC 2.3.1.9
   Acetyl-CoA + Hexanoyl-CoA (n-C6:0CoA) ⇌ 3-Oxooctanoyl-CoA + Coenzyme A  (cytosol)
   Genes: WP_042532218.1

10. 3-hydroxyacyl-CoA dehydrogenase (3-oxooctanoyl-CoA), EC 1.1.1.35
   3-Oxooctanoyl-CoA + H+ + Nicotinamide adenine dinucleotide - reduced ⇌ (S)-3-Hydroxyoctanoyl-CoA + Nicotinamide adenine dinucleotide  (cytosol)
   Genes: WP_042529613.1

11. 3-hydroxyacyl-CoA dehydratase (3-hydroxyoctanoyl-CoA), EC 4.2.1.74
   (S)-3-Hydroxyoctanoyl-CoA ⇌ H2O + Trans-Oct-2-enoyl-CoA  (cytosol)
   Genes: WP_042529613.1

12. Acyl-CoA dehydrogenase (octanoyl-CoA), EC 1.3.99.3
   Flavin adenine dinucleotide oxidized + Octanoyl-CoA (n-C8:0CoA) ⇌ Flavin adenine dinucleotide reduced + Trans-Oct-2-enoyl-CoA  (cytosol)

13. Acetyl-CoA C-acyltransferase (octanoyl-CoA) (r), EC 2.3.1.9
   Acetyl-CoA + Octanoyl-CoA (n-C8:0CoA) ⇌ 3-Oxodecanoyl-CoA + Coenzyme A  (cytosol)
   Genes: WP_042532218.1

14. 3-hydroxyacyl-CoA dehydrogenase (3-oxodecanoyl-CoA), EC 1.1.1.35
   3-Oxodecanoyl-CoA + H+ + Nicotinamide adenine dinucleotide - reduced ⇌ (S)-3-Hydroxydecanoyl-CoA + Nicotinamide adenine dinucleotide  (cytosol)
   Genes: WP_042529613.1

15. 3-hydroxyacyl-CoA dehydratase (3-hydroxydecanoyl-CoA), EC 4.2.1.74
   (S)-3-Hydroxydecanoyl-CoA ⇌ Trans-Dec-2-enoyl-CoA + H2O  (cytosol)
   Genes: WP_042529613.1

16. Acyl-CoA dehydrogenase (decanoyl-CoA), EC 1.3.99.3
   Decanoyl-CoA (n-C10:0CoA) + Flavin adenine dinucleotide oxidized ⇌ Trans-Dec-2-enoyl-CoA + Flavin adenine dinucleotide reduced  (cytosol)

17. Acetyl-CoA C-acyltransferase (dodecanoyl-CoA) (r), EC 2.3.1.9
   Acetyl-CoA + Dodecanoyl-CoA (n-C12:0CoA) ⇌ 3-Oxotetradecanoyl-CoA + Coenzyme A  (cytosol)
   Genes: WP_042532218.1

18. 3-hydroxyacyl-CoA dehydrogenase (3-oxotetradecanoyl-CoA), EC 1.1.1.35
   3-Oxotetradecanoyl-CoA + H+ + Nicotinamide adenine dinucleotide - reduced ⇌ (S)-3-Hydroxytetradecanoyl-CoA + Nicotinamide adenine dinucleotide  (cytosol)
   Genes: WP_042529613.1

19. 3-hydroxyacyl-CoA dehydratase (3-hydroxytetradecanoyl-CoA), EC 4.2.1.74
   (S)-3-Hydroxytetradecanoyl-CoA ⇌ H2O + Trans-Tetradec-2-enoyl-CoA  (cytosol)
   Genes: WP_042529613.1

20. Acyl-CoA dehydrogenase (tetradecanoyl-CoA), EC 1.3.99.3
   Flavin adenine dinucleotide oxidized + Tetradecanoyl-CoA (n-C14:0CoA) ⇌ Flavin adenine dinucleotide reduced + Trans-Tetradec-2-enoyl-CoA  (cytosol)

21. Acetyl-CoA C-acyltransferase (tetradecanoyl-CoA) (r), EC 2.3.1.9
   Acetyl-CoA + Tetradecanoyl-CoA (n-C14:0CoA) ⇌ 3-Oxohexadecanoyl-CoA + Coenzyme A  (cytosol)
   Genes: WP_042532218.1

22. 3-hydroxyacyl-CoA dehydrogenase (3-oxohexadecanoyl-CoA), EC 1.1.1.35
   3-Oxohexadecanoyl-CoA + H+ + Nicotinamide adenine dinucleotide - reduced ⇌ (S)-3-Hydroxyhexadecanoyl-CoA + Nicotinamide adenine dinucleotide  (cytosol)
   Genes: WP_042529613.1

23. 3-hydroxyacyl-CoA dehydratase (3-hydroxyhexadecanoyl-CoA), EC 4.2.1.74
   (S)-3-Hydroxyhexadecanoyl-CoA ⇌ H2O + Trans-Hexadec-2-enoyl-CoA  (cytosol)
   Genes: WP_042529613.1

24. 3-cis-2-trans-enoyl-CoA isomerase, EC 5.3.3.8
   Hexadecenoyl-CoA (n-C16:1CoA) ⇌ Trans-Hexadec-2-enoyl-CoA  (cytosol)

25. Acetyl-CoA acyltransferase (hexadecanoyl-CoA), (r)
   3-Oxooctadecanoyl-CoA + Coenzyme A ⇌ Acetyl-CoA + Palmitoyl-CoA (n-C16:0CoA)  (cytosol)
   Genes: WP_042532218.1

26. Acetyl-CoA carboxylase, EC 6.4.1.2
   Acetyl-CoA + ATP + Bicarbonate → ADP + H+ + Malonyl-CoA + Phosphate  (cytosol)

27. Acyl-CoA dehydrogenase (dodecanoyl-CoA), EC 1.3.99.3
   Dodecanoyl-CoA (n-C12:0CoA) + Flavin adenine dinucleotide oxidized → Trans-Dodec-2-enoyl-CoA + Flavin adenine dinucleotide reduced  (cytosol)

28. 3-hydroxyacyl-CoA dehydratase (3-hydroxydodecanoyl-CoA), EC 4.2.1.74
   (S)-3-Hydroxydodecanoyl-CoA ⇌ Trans-Dodec-2-enoyl-CoA + H2O  (cytosol)
   Genes: WP_042529613.1

29. 3-hydroxyacyl-CoA dehydrogenase (3-oxododecanoyl-CoA), EC 1.1.1.35
   3-Oxododecanoyl-CoA + H+ + Nicotinamide adenine dinucleotide - reduced ⇌ (S)-3-Hydroxydodecanoyl-CoA + Nicotinamide adenine dinucleotide  (cytosol)
   Genes: WP_042529613.1

Genes: WP_042529614.1, WP_042532218.1, WP_042529613.1